Complex: Predicted complex CIBAR1-CMTM4-DNAJC22-GPAA1 and others
Organism: Homo sapiens
Complex Portal accession: CPX-11312

Components:
1. CIBAR1 (CBY1-interacting BAR domain-containing protein 1, UniProt A1XBS5)
2. GPAA1 (GPI-anchor transamidase component GPAA1, UniProt O43292)
3. LYPD3 (Ly6/PLAUR domain-containing protein 3, UniProt O95274)
4. TMC4 (Voltage-gated chloride channel TMC4, UniProt Q7Z404)
5. CMTM4 (CKLF-like MARVEL transmembrane domain-containing protein 4, UniProt Q8IZR5)
6. DNAJC22 (DnaJ homolog subfamily C member 22, UniProt Q8N4W6)
7. RFT1 (Man(5)GlcNAc(2)-PP-dolichol translocation protein RFT1, UniProt Q96AA3)
8. ULBP2 (UL16-binding protein 2, UniProt Q9BZM5)
9. TMEM245 (Transmembrane protein 245, UniProt Q9H330)

hu.MAP: huMAP3_10536.1
Evidence: machine learning method evidence used in automatic assertion (ECO:0008004)